Organism: Carpinus fangiana
Source: MapMan bin assignment (PLAZA 5.0)

Genes assigned to this bin (1):
- Cfa026287

MapMan bin: DNA damage response > nucleotide excision repair (NER) > multi-functional TFIIh complex > core module > subunit TFB2
Identifier: 14.6.3.2.5
Parent bin: DNA damage response > nucleotide excision repair (NER) > multi-functional TFIIh complex > core module
